Organism: Triticum urartu
Source: WheataCyc enzyme list, placed on PMN pathways by enzyme name (computationally predicted pathway/genome database)

Reactions in order:
1. a (2R,3S,4S)-leucoanthocyanidin + 2-oxoglutarate + dioxygen => a (4S)- 2,3-dehydroflavan-3,4-diol + succinate + CO2 + H2O (EC 1.14.20.4)
   enzyme: Anthocyanidin synthase, encoded by TuG1812G0600003097.01, TuG1812G0100000877.01, TuG1812G0500001828.01, TuG1812G0300003907.01
2. a (4S)- 2,3-dehydroflavan-3,4-diol + H+ => an anthocyanidin with a 3-hydroxy group + H2O (spontaneous)
3. UDP-α-D-glucose + an anthocyanidin with a 3-hydroxy group => an anthocyanidin-3-O-β-D-glucoside + UDP + H+ (EC 2.4.1.115)
   enzyme: anthocyanidin 3-O-glucosyltransferase, encoded by TuG1812G0200000835.01, TuG1812G0100000026.01, TuG1812G0700001701.01

Genes (7): TuG1812G0600003097.01, TuG1812G0100000877.01, TuG1812G0500001828.01, TuG1812G0300003907.01, TuG1812G0200000835.01, TuG1812G0100000026.01, TuG1812G0700001701.01

This is the pathway anthocyanin biosynthesis

Identifier: PWY-5125
Synonyms: cyanidin 3-O-glucoside biosynthesis
Pathway class: Anthocyanin Biosynthesis
Linked pathways: leucopelargonidin and leucocyanidin biosynthesis; (2R,3S,4S)-leucopelargonidin -> leucopelargonidin and leucocyanidin biosynthesis; (2R,3S,4S)-leucocyanidin -> leucopelargonidin and leucocyanidin biosynthesis
Evidence in the reference record: experimental
References: PMID 11130659, 14561507, 16084717, 15282635, 12828368, 11960739, 11820759, 14552794, 16106293, 11796114, 16494872, 10074715, 11316805, 12240335, 15647808, 15807784, 8819318, 11743081, 3970546, 16464150, 15882656, 12586894, 10938372, 14675436, 11117881, 12789508, 15860424

Summary (from the reference record of this pathway):
General background: Anthocyanins are water-soluble, secondary plant products that constitute a major subgroup (about 15 to 20%) of flavonoids. Almost all vascular plants possess basic anthocyanins such as pelargonidin-3-O-glucoside and cyaniding-3-O-glucoside (this pathway) responsible for the red to magenta coloration of flowers and fruits and delphinidin-3-O-glucoside (anthocyanin biosynthesis (delphinidin 3-O-glucoside)) introducing blue tones to the floral organs of plants [PMID 11130659]. Anthocyanins play important roles as pigments of flowers and fruits in numerous plants across the plant kingdom to attract insects for pollination and act as protectants against UV-B irradiation [PMID 14561507]. They also exhibit anti-oxidant activities and therefore may serve as potential anticancer [PMID 16084717] and anti-arteriosclerosis compounds in human health [PMID 15282635] [PMID 12828368] [PMID 11960739]. Anthocyanines constitute biological active metabolites that also modulate inter-species relationships being intimately connected with the co-existence of plants with, e.g. insects, mammals, and birds [PMID 11820759]. About the pathway: Enzymes: The crucial step in this pathway is the oxidation of leucoanthocyanidins to generate respective cyanidins. Despite of intensive research over the last years (e.g. [PMID 14552794] [PMID 16106293]) this enzymatic step is still not completely understood and requires further study. Anthocyanidin synthase (ANS), a 2-oxoglutarate iron-dependent oxygenase, catalyzes the penultimate step in the biosynthesis of the anthocyanin class of flavonoids [PMID 11796114]. Anthocyanidin synthase catalyzes the in vitro conversion of leucoanthocyanidins to dihydroflavonol and flavonol intermediates (cis- and trans-isoforms) and to a minor degree anthocyanidins. In addition, (+)-catechin was found to be accepted by the ANS forming a 4,4-dimer of the oxidized (+)-catechin [PMID 16494872]. The formation of colored anthocyanidins such as pelargonidin and cyanidin from colorless leucoanthocyanidins (leucopelargonidin, leucocyanidin) was detected by the ANS-catalyzed reaction in the presence of ferrous ion, 2-oxoglutarate and ascorbate, being followed by acidification with HCI [PMID 10074715]. It has been shown that recombinant ANSs from several model plant species, snapdragon, petunia, torenia, and maize, catalyze the formation of anthocyanidins in vitro through a 2-oxoglutarate-dependent oxidation of corresponding leucoanthocyanidins [PMID 11316805]. Assuming that the site of initial oxidation is the same for anthocyanidin and dihydroflavonol formation, evidence is presented for initial oxidation at the C-3 position of the flavonoid C-ring and for two bifurcating steps during catalysis by anthocyanidin synthase [PMID 12240335]. It is assumed that the anthocyanidin synthase proceeds via stereospecific hydroxylation at the C-3 atom of the leucocyanidins which furthermore spontaneously dehydrate and finally form stable isomers, i.e. anthocyanidin pseudobase (3-flaven-2,3-diol). The other enzyme of the pathway, UDPG: flavonoid 3-O-glucosyltransferase (3-UGT) is considered as a final enzyme necessary for producing the earliest stable anthocyanin molecules in plant cells. Glucosylation is one of the most prominent modifications of compounds involved in plant secondary metabolism and often represents final steps within a pathway [PMID 15647808]. Flavonoid 3-O-glucosyltransferases catalyzing red to magenta colored anthocyanins have been identified in many plant genera such as Arabidopsis [PMID 15807784] and Gentiana [PMID 8819318]. Regulation: The flavonoid biosynthetic pathway belongs to one of the most intensely studied areas of plant secondary metabolism [PMID 11743081] and provides probably the best-investigated regulatory system in plants [PMID 15860424]. It has long been suggested that enzymes involved in the phenylpropanoid and flavonoid pathweay form multienzyme complexes that channel substrates towards required metabolic routes and entail a complex regulation [PMID 3970546]. Anthocyanin and proanthocyanin biosynthesis is basically regulated by transcription factors with MYB or helix-loop-helix (HLH) domains and a WD40 protein. Those proteins are able to mutually interact in response to the demand of the plant resulting in the activation of corresponding structural pigmentation genes [PMID 16464150] [PMID 15882656] [PMID 12586894]. Little is known so far what regulates the regulators, but light and plant hormones have been established to be central to the expression of anthocyanin biosynthetic genes [PMID 16464150]. Transport: Anthocyanins are known to be accumulated in vacuoles where the acidic environment finally causes the alteration from colorless to colored pigments. A growing body of evidence specifies that flavonoid synthesis takes place in the cytoplasm indicating that a transport step is involved in the overall biosynthesis scheme [PMID 16464150]. Genes encoding glutathione S-transferases (GST's) linked to the sequestration of anthocyanins into the tonoplast have been found in Petunia (AN9) [PMID 10938372], carnation [PMID 12789508] and Arabidopsis (TT19) [PMID 14675436]. Besides transporters that bind to certain anthocyanins and carry them to the vacuole special intravacuolar bodies, i.e. anthocyanic vacuolar inclusions (AVIs) have been found to be involved in the transport and/or accumulation of anthocyanins. They appear to serve as anthocyanin traps concentrating the pigments (preferentially anthocyanidin 3,5-diglycosides) to a proteinaceous matrix [PMID 11117881].
